External stimuli response > salinity > SOS (Salt Overly Sensitive) signalling pathway > SOS3-SOS2 signalling > calcium-dependent regulatory protein (SCaBP8/CBL10)
Zea mays, MapMan bin assignment (PLAZA 5.0)

Identifier: 26.6.1.1.3
Parent bin: External stimuli response > salinity > SOS (Salt Overly Sensitive) signalling pathway > SOS3-SOS2 signalling

Genes assigned to this bin (1):
- LOC100193926 (uncharacterized LOC100193926)
